Fatty acid biosynthesis - Robbsia andropogonis
KEGG pathway rand00061
Organism: Robbsia andropogonis (Prokaryotes > Bacteria > Betaproteobacteria > Robbsia)
Projected from a reference pathway through KEGG orthologs, so not all of it need apply to this organism.
Only part of this genome's gene assignments is listed here.
Class: Metabolism > Lipid metabolism

Fatty acid biosynthesis, elongation (module M00083, complete in this genome)
(1) Acetyl-[acyl-carrier protein] + Malonyl-[acyl-carrier protein] => Acetoacetyl-[acp]. Acetyl-[acyl-carrier protein] + Malonyl-[acyl-carrier protein] <=> Acetoacetyl-[acp] + CO2 + Acyl-carrier protein (R04355, EC 2.3.1.179). Catalysed by 3-oxoacyl-[acyl-carrier-protein] synthase II: fabF (ACQUFY_12480).
(2) Acetoacetyl-[acp] <=> (3R)-3-Hydroxybutanoyl-[acyl-carrier protein]. Reaction R04533.
(3) (3R)-3-Hydroxybutanoyl-[acyl-carrier protein] <=> But-2-enoyl-[acyl-carrier protein]. Reaction R04428.
(4) But-2-enoyl-[acyl-carrier protein] <=> Butyryl-[acp]. Butyryl-[acp] + NAD+ <=> But-2-enoyl-[acyl-carrier protein] + NADH + H+ (R04429, EC 1.3.1.9). Catalysed by enoyl-[acyl-carrier protein] reductase I: fabI (ACQUFY_07505). Alternatively: Butyryl-[acp] + NADP+ <=> But-2-enoyl-[acyl-carrier protein] + NADPH + H+ (R04430, EC 1.3.1.10). Catalysed by enoyl-[acyl-carrier protein] reductase I: fabI.
(5) Butyryl-[acp] + Malonyl-[acyl-carrier protein] => 3-Oxohexanoyl-[acp]. Butyryl-[acp] + Malonyl-[acyl-carrier protein] <=> 3-Oxohexanoyl-[acp] + CO2 + Acyl-carrier protein (R04952, EC 2.3.1.179). Catalysed by 3-oxoacyl-[acyl-carrier-protein] synthase II: fabF.
(6) 3-Oxohexanoyl-[acp] <=> (3R)-3-Hydroxyhexanoyl-[acyl-carrier protein]. Reaction R04953.
(7) (3R)-3-Hydroxyhexanoyl-[acyl-carrier protein] <=> trans-Hex-2-enoyl-[acp]. Reaction R04954.
(8) trans-Hex-2-enoyl-[acp] <=> Hexanoyl-[acp]. Hexanoyl-[acp] + NAD+ <=> trans-Hex-2-enoyl-[acp] + NADH + H+ (R04955, EC 1.3.1.9). Catalysed by enoyl-[acyl-carrier protein] reductase I: fabI. Alternatively: Hexanoyl-[acp] + NADP+ <=> trans-Hex-2-enoyl-[acp] + NADPH + H+ (R04956, EC 1.3.1.10). Catalysed by enoyl-[acyl-carrier protein] reductase I: fabI.
(9) Hexanoyl-[acp] + Malonyl-[acyl-carrier protein] => 3-Oxooctanoyl-[acp]. Hexanoyl-[acp] + Malonyl-[acyl-carrier protein] <=> 3-Oxooctanoyl-[acp] + CO2 + Acyl-carrier protein (R04957, EC 2.3.1.179). Catalysed by 3-oxoacyl-[acyl-carrier-protein] synthase II: fabF.
(10) 3-Oxooctanoyl-[acp] <=> (3R)-3-Hydroxyoctanoyl-[acyl-carrier protein]. Reaction R04536.
(11) (3R)-3-Hydroxyoctanoyl-[acyl-carrier protein] <=> trans-Oct-2-enoyl-[acp]. Reaction R04537.
(12) trans-Oct-2-enoyl-[acp] <=> Octanoyl-[acp]. Octanoyl-[acp] + NAD+ <=> trans-Oct-2-enoyl-[acp] + NADH + H+ (R04958, EC 1.3.1.9). Catalysed by enoyl-[acyl-carrier protein] reductase I: fabI. Alternatively: Octanoyl-[acp] + NADP+ <=> trans-Oct-2-enoyl-[acp] + NADPH + H+ (R04959, EC 1.3.1.10). Catalysed by enoyl-[acyl-carrier protein] reductase I: fabI.
(13) Octanoyl-[acp] + Malonyl-[acyl-carrier protein] => 3-Oxodecanoyl-[acp]. Octanoyl-[acp] + Malonyl-[acyl-carrier protein] <=> 3-Oxodecanoyl-[acp] + CO2 + Acyl-carrier protein (R04960, EC 2.3.1.179). Catalysed by 3-oxoacyl-[acyl-carrier-protein] synthase II: fabF.
(14) 3-Oxodecanoyl-[acp] <=> (3R)-3-Hydroxydecanoyl-[acyl-carrier protein]. Reaction R04534.
(15) (3R)-3-Hydroxydecanoyl-[acyl-carrier protein] <=> trans-Dec-2-enoyl-[acp]. Reaction R04535.
(16) trans-Dec-2-enoyl-[acp] <=> Decanoyl-[acp]. Decanoyl-[acp] + NAD+ <=> trans-Dec-2-enoyl-[acp] + NADH + H+ (R04961, EC 1.3.1.9). Catalysed by enoyl-[acyl-carrier protein] reductase I: fabI. Alternatively: Decanoyl-[acp] + NADP+ <=> trans-Dec-2-enoyl-[acp] + NADPH + H+ (R04962, EC 1.3.1.10). Catalysed by enoyl-[acyl-carrier protein] reductase I: fabI.
(17) Decanoyl-[acp] + Malonyl-[acyl-carrier protein] => 3-Oxododecanoyl-[acp]. Decanoyl-[acp] + Malonyl-[acyl-carrier protein] <=> 3-Oxododecanoyl-[acp] + CO2 + Acyl-carrier protein (R04963, EC 2.3.1.179). Catalysed by 3-oxoacyl-[acyl-carrier-protein] synthase II: fabF.
(18) 3-Oxododecanoyl-[acp] <=> (3R)-3-Hydroxydodecanoyl-[acyl-carrier protein]. Reaction R04964.
(19) (3R)-3-Hydroxydodecanoyl-[acyl-carrier protein] <=> trans-Dodec-2-enoyl-[acp]. Reaction R04965.
(20) trans-Dodec-2-enoyl-[acp] <=> Dodecanoyl-[acyl-carrier protein]. Dodecanoyl-[acyl-carrier protein] + NAD+ <=> trans-Dodec-2-enoyl-[acp] + NADH + H+ (R04724, EC 1.3.1.9). Catalysed by enoyl-[acyl-carrier protein] reductase I: fabI. Alternatively: Dodecanoyl-[acyl-carrier protein] + NADP+ <=> trans-Dodec-2-enoyl-[acp] + NADPH + H+ (R04725, EC 1.3.1.10). Catalysed by enoyl-[acyl-carrier protein] reductase I: fabI.
(21) Dodecanoyl-[acyl-carrier protein] + Malonyl-[acyl-carrier protein] => 3-Oxotetradecanoyl-[acp]. Dodecanoyl-[acyl-carrier protein] + Malonyl-[acyl-carrier protein] <=> 3-Oxotetradecanoyl-[acp] + CO2 + Acyl-carrier protein (R04726, EC 2.3.1.179). Catalysed by 3-oxoacyl-[acyl-carrier-protein] synthase II: fabF.
(22) 3-Oxotetradecanoyl-[acp] <=> (3R)-3-Hydroxytetradecanoyl-[acyl-carrier protein]. Reaction R04566.
(23) (3R)-3-Hydroxytetradecanoyl-[acyl-carrier protein] <=> trans-Tetradec-2-enoyl-[acp]. Reaction R04568.
(24) trans-Tetradec-2-enoyl-[acp] <=> Tetradecanoyl-[acp]. Tetradecanoyl-[acp] + NAD+ <=> trans-Tetradec-2-enoyl-[acp] + NADH + H+ (R04966, EC 1.3.1.9). Catalysed by enoyl-[acyl-carrier protein] reductase I: fabI. Alternatively: Tetradecanoyl-[acp] + NADP+ <=> trans-Tetradec-2-enoyl-[acp] + NADPH + H+ (R04967, EC 1.3.1.10). Catalysed by enoyl-[acyl-carrier protein] reductase I: fabI.
(25) Tetradecanoyl-[acp] + Malonyl-[acyl-carrier protein] => 3-Oxohexadecanoyl-[acp]. Tetradecanoyl-[acp] + Malonyl-[acyl-carrier protein] <=> 3-Oxohexadecanoyl-[acp] + CO2 + Acyl-carrier protein (R04968, EC 2.3.1.179). Catalysed by 3-oxoacyl-[acyl-carrier-protein] synthase II: fabF.
(26) 3-Oxohexadecanoyl-[acp] <=> (3R)-3-Hydroxypalmitoyl-[acyl-carrier protein]. Reaction R04543.
(27) (3R)-3-Hydroxypalmitoyl-[acyl-carrier protein] <=> trans-Hexadec-2-enoyl-[acp]. Reaction R04544.
(28) trans-Hexadec-2-enoyl-[acp] <=> Hexadecanoyl-[acp]. Hexadecanoyl-[acp] + NAD+ <=> trans-Hexadec-2-enoyl-[acp] + NADH + H+ (R04969, EC 1.3.1.9). Catalysed by enoyl-[acyl-carrier protein] reductase I: fabI. Alternatively: Hexadecanoyl-[acp] + NADP+ <=> trans-Hexadec-2-enoyl-[acp] + NADPH + H+ (R04970, EC 1.3.1.10). Catalysed by enoyl-[acyl-carrier protein] reductase I: fabI.

Further reactions
  Acetyl-CoA <=> Malonyl-CoA. ATP + Acetyl-CoA + HCO3- <=> ADP + Orthophosphate + Malonyl-CoA (R00742, EC 6.4.1.2). Catalysed by acetyl-CoA carboxylase, biotin carboxylase subunit: accC (ACQUFY_04455); acetyl-CoA carboxylase carboxyl transferase subunit beta: accD (ACQUFY_06945); acetyl-CoA carboxylase biotin carboxyl carrier protein: accB (ACQUFY_04460).
  Acyl-[acyl-carrier protein] + Malonyl-[acyl-carrier protein] => 3-Oxoacyl-[acyl-carrier protein]. Acyl-[acyl-carrier protein] + Malonyl-[acyl-carrier protein] <=> 3-Oxoacyl-[acyl-carrier protein] + CO2 + Acyl-carrier protein (R02768, EC 2.3.1.179). Catalysed by 3-oxoacyl-[acyl-carrier-protein] synthase II: fabF.
  trans-2,3-Dehydroacyl-[acyl-carrier protein] <=> Acyl-[acyl-carrier protein]. Acyl-[acyl-carrier protein] + NAD+ <=> trans-2,3-Dehydroacyl-[acyl-carrier protein] + NADH + H+ (R01403, EC 1.3.1.9). Catalysed by enoyl-[acyl-carrier protein] reductase I: fabI.
  trans-2,3-Dehydroacyl-[acyl-carrier protein] <=> Acyl-[acyl-carrier protein]. Acyl-[acyl-carrier protein] + NADP+ <=> trans-2,3-Dehydroacyl-[acyl-carrier protein] + NADPH + H+ (R01404, EC 1.3.1.10). Catalysed by enoyl-[acyl-carrier protein] reductase I: fabI.
  Hexadecanoyl-[acp] + Malonyl-[acyl-carrier protein] => 3-Oxostearoyl-[acp]. Hexadecanoyl-[acp] + Malonyl-[acyl-carrier protein] <=> 3-Oxostearoyl-[acp] + Acyl-carrier protein + CO2 (R07762, EC 2.3.1.179). Catalysed by 3-oxoacyl-[acyl-carrier-protein] synthase II: fabF.
  (2E)-Octadecenoyl-[acp] <=> Octadecanoyl-[acyl-carrier protein]. (2E)-Octadecenoyl-[acp] + NADH + H+ <=> Octadecanoyl-[acyl-carrier protein] + NAD+ (R07765, EC 1.3.1.9). Catalysed by enoyl-[acyl-carrier protein] reductase I: fabI.

Modules complete in this genome
  Fatty acid biosynthesis, elongation (M00083)
